Ribosome - Aythya fuligula (tufted duck)
KEGG pathway aful03010
Organism: Aythya fuligula (tufted duck) (Eukaryotes > Animals > Birds > Anseriformes)
The steps and any description are KEGG's general ones. This genome's genes are matched to them by orthology.
Class: Genetic Information Processing > Translation

## Genes
* MRPS2 (116496870): 28S ribosomal protein S2, mitochondrial [K02967]
* MRPS5 (116487689): 28S ribosomal protein S5, mitochondrial isoform X1 [K02988]
* MRPS6 (116486039): 28S ribosomal protein S6, mitochondrial [K02990]
* MRPS7 (116496436): 28S ribosomal protein S7, mitochondrial [K02992]
* MRPS9 (116497657): 28S ribosomal protein S9, mitochondrial [K02996]
* MRPS10 (116487707): 28S ribosomal protein S10, mitochondrial isoform X1 [K02946]
* MRPS11 (116493698): 28S ribosomal protein S11, mitochondrial [K02948]
* MRPS12 (116501517): 28S ribosomal protein S12, mitochondrial [K02950]
* MRPS14 (116491846): 28S ribosomal protein S14, mitochondrial [K02954]
* MRPS15 (116498037): 28S ribosomal protein S15, mitochondrial [K02956]
* MRPS16 (116497613): 28S ribosomal protein S16, mitochondrial [K02959]
* MRPS17 (116497320): 28S ribosomal protein S17, mitochondrial [K02961]
* MRPS18A (116488138): 39S ribosomal protein S18a, mitochondrial [K02963]
* MRPS18C (116488608): 28S ribosomal protein S18c, mitochondrial [K02963]
* MRPS21 (116499623): 28S ribosomal protein S21, mitochondrial [K02970]
* RPS2 (116495469): 40S ribosomal protein S2 [K02981]
* RPS3 (116502009): 40S ribosomal protein S3 [K02985]
* RPS3A (116489125): 40S ribosomal protein S3a [K02984]
* RPS4X (116494328): 40S ribosomal protein S4, X isoform [K02987]
* RPS6 (116501019): 40S ribosomal protein S6 [K02991]
* 116486698: 40S ribosomal protein S7-like [K02993]
* RPS7 (116487793): 40S ribosomal protein S7 [K02993]
* RPS8 (116492198): 40S ribosomal protein S8 [K02995]
* 116498831: 40S ribosomal protein S10 [K02947]
* RPS11 (116492865): 40S ribosomal protein S11 [K02949]
* RPS12 (116487771): 40S ribosomal protein S12 [K02951]
* RPS13 (116489577): 40S ribosomal protein S13 [K02953]
* RPS14 (116494926): 40S ribosomal protein S14 [K02955]
* RPS15 (116498978): 40S ribosomal protein S15 [K02958]
* RPS15A (116495479): 40S ribosomal protein S15a [K02957]
* RPS16 (116502246): 40S ribosomal protein S16 [K02960]
* RPS17 (116493721): 40S ribosomal protein S17 [K02962]
* RPS20 (116485966): 40S ribosomal protein S20 [K02969]
* RPS21 (116495661): 40S ribosomal protein S21 [K02971]
* RPS23 (116500675): 40S ribosomal protein S23 [K02973]
* RPS24 (116491478): 40S ribosomal protein S24 isoform X1 [K02974]
* RPS25 (116497875): 40S ribosomal protein S25 [K02975]
* RPS26 (116499936): 40S ribosomal protein S26 [K02976]
* RPS27L (116493606): 40S ribosomal protein S27-like [K02978]
* RPS27 (116499637): 40S ribosomal protein S27 [K02978]
* RPS27A (116487820): ubiquitin-40S ribosomal protein S27a [K02977]
* RPS28 (116499083): 40S ribosomal protein S28 [K02979]
* RPS29 (116489947): 40S ribosomal protein S29 [K02980]
* FAU (116501509): ubiquitin-like protein fubi and ribosomal protein S30 [K02983]
* RPSA (116486536): 40S ribosomal protein SA [K02998]
* MRPL1 (116488882): 39S ribosomal protein L1, mitochondrial isoform X1 [K02863]
* MRPL2 (116487744): 39S ribosomal protein L2, mitochondrial [K02886]
* MRPL3 (116485397): 39S ribosomal protein L3, mitochondrial [K02906]
* MRPL4 (116500061): 39S ribosomal protein L4, mitochondrial [K02926]
* MRPL12 (116496490): 39S ribosomal protein L12, mitochondrial [K02935]
* MRPL9 (116499650): 39S ribosomal protein L9, mitochondrial [K02939]
* MRPL10 (116498407): 39S ribosomal protein L10, mitochondrial [K02864]
* MRPL13 (116485710): 39S ribosomal protein L13, mitochondrial [K02871]
* MRPL14 (116487324): 39S ribosomal protein L14, mitochondrial [K02874]
* MRPL15 (116486693): 39S ribosomal protein L15, mitochondrial [K02876]
* MRPL16 (116489945): 39S ribosomal protein L16, mitochondrial [K02878]
* MRPL17 (116501154): 39S ribosomal protein L17, mitochondrial [K02879]
* MRPL18 (116487682): 39S ribosomal protein L18, mitochondrial [K02881]
* MRPL19 (116487859): 39S ribosomal protein L19, mitochondrial [K02884]
* MRPL20 (116497527): 39S ribosomal protein L20, mitochondrial [K02887]
* MRPL21 (116490294): 39S ribosomal protein L21, mitochondrial isoform X1 [K02888]
* MRPL22 (116494863): 39S ribosomal protein L22, mitochondrial [K02890]
* MRPL23 (116490200): 39S ribosomal protein L23, mitochondrial [K02892]
* MRPL24 (116499669): 39S ribosomal protein L24, mitochondrial [K02895]
* MRPL27 (116496656): 39S ribosomal protein L27, mitochondrial [K02899]
* MRPL28 (116495234): 39S ribosomal protein L28, mitochondrial [K02902]
* MRPL30 (116502234): 39S ribosomal protein L30, mitochondrial [K02907]
* MRPL32 (116485563): 39S ribosomal protein L32, mitochondrial [K02911]
* MRPL33 (116488057): 39S ribosomal protein L33, mitochondrial [K02913]
* MRPL34 (116499099): 39S ribosomal protein L34, mitochondrial [K02914]
* MRPL35 (116488512): 39S ribosomal protein L35, mitochondrial [K02916]
* RPL3L (116495322): 60S ribosomal protein L3-like [K02925]
* RPL3 (116500095): 60S ribosomal protein L3 [K02925]
* RPL4 (116493664): 60S ribosomal protein L4 [K02930]
* RPL5 (116492066): 60S ribosomal protein L5 [K02932]
* RPL6 (116496293): 60S ribosomal protein L6 [K02934]
* RPL7 (116486569): 60S ribosomal protein L7 [K02937]
* RPL7A (116497020): 60S ribosomal protein L7a [K02936]
* RPL8 (116487281): 60S ribosomal protein L8 [K02938]
* RPL9 (116489190): 60S ribosomal protein L9 [K02940]
* RPL10A (116498913): 60S ribosomal protein L10a [K02865]
* RPL11 (116497996): 60S ribosomal protein L11 [K02868]
* RPL12 (116496846): 60S ribosomal protein L12 [K02870]
* RPL13 (116493858): 60S ribosomal protein L13 [K02873]
* RPL14 (116486646): 60S ribosomal protein L14 [K02875]
* RPL15 (116486446): 60S ribosomal protein L15 [K02877]
* 116501009: 60S ribosomal protein L17-like [K02880]
* 116501405: 60S ribosomal protein L17 [K02880]
* RPL18A (116502274): 60S ribosomal protein L18a [K02882]
* RPL19 (116498412): 60S ribosomal protein L19 [K02885]
* RPL21 (116501851): 60S ribosomal protein L21 [K02889]
* 116487085: 60S ribosomal protein L22-like 1 [K02891]
* RPL22 (116497598): 60S ribosomal protein L22 [K02891]
* RPL22L1 (116492747): 60S ribosomal protein L22-like 1 [K02891]
* RPL23 (116498417): 60S ribosomal protein L23 [K02894]
* RPL23A (116497211): 60S ribosomal protein L23a [K02893]
* RSL24D1 (116493644): probable ribosome biogenesis protein RLP24 [K02896]
* RPL24 (116489088): 60S ribosomal protein L24 [K02896]
* RPL26L1 (116495032): 60S ribosomal protein L26-like 1 [K02898]
* RPL27 (116498419): 60S ribosomal protein L27 [K02901]
* RPL27A (116490322): 60S ribosomal protein L27a [K02900]
* RPL29 (116492986): 60S ribosomal protein L29 [K02905]
* RPL30 (116486213): 60S ribosomal protein L30 [K02908]
* RPL31 (116502195): 60S ribosomal protein L31 [K02910]
* RPL32 (116492983): 60S ribosomal protein L32 [K02912]
* RPL34 (116489279): 60S ribosomal protein L34 [K02915]
* RPL35 (116496864): 60S ribosomal protein L35 [K02918]
* RPL35A (116492639): 60S ribosomal protein L35a [K02917]
* RPL36 (116499058): 60S ribosomal protein L36 [K02920]
* RPL37 (116501217): 60S ribosomal protein L37 [K02922]
* 116501452: 60S ribosomal protein L37-like [K02922]
* RPL37A (116490925): 60S ribosomal protein L37a [K02921]
* RPL38 (116496503): 60S ribosomal protein L38 [K02923]
* RPL39 (116494330): 60S ribosomal protein L39 [K02924]
* UBA52 (116499053): ubiquitin-60S ribosomal protein L40 [K02927]
* RPL36A (116494368): 60S ribosomal protein L36a [K02929]
* RPLP0 (116496042): 60S acidic ribosomal protein P0 [K02941]
* RPLP1 (116485477): 60S acidic ribosomal protein P1 [K02942]
* RPLP2 (116490279): 60S acidic ribosomal protein P2 [K02943]
* 116501579: 18S ribosomal RNA [K01979]
* 116501580: 28S ribosomal RNA [K01982]
* 116492791: 5S ribosomal RNA [K01981]
* 116492830: 5S ribosomal RNA [K01981]
* 116501578: 5.8S ribosomal RNA [K01986]
